Ethanolamine degradation in Mycobacterium aquaticum

Class: Amine and polyamine degradation. Proteins placed by automatic annotation (unreviewed entries).

Member: ethanolamine ammonia-lyase (EC 4.3.1.7). Genes: eutC (BST13_36860, A0A1W9ZWC6), eutB (BST13_36865, A0A1W9ZWW9)
  ethanolamine = acetaldehyde + NH4(+) [RHEA:15313]
